AMP biosynthesis via de novo pathway in Plasmodium ovale

Class: Purine metabolism. Proteins placed by automatic annotation (unreviewed entries).

Sub-pathway: AMP from IMP
Step 1 of 2: adenylosuccinate synthase (EC 6.3.4.4). Genes: ADSS (POCGH01_11025000, A0A1D3TJ19)
  IMP + L-aspartate + GTP = N(6)-(1,2-dicarboxyethyl)-AMP + GDP + phosphate + 2 H(+) [RHEA:15753]
Step 2 of 2: adenylosuccinate lyase (EC 4.3.2.2). Genes: ASL (POCGH01_04023200, A0A1D3RDB8)
  (2S)-2-[5-amino-1-(5-phospho-beta-D-ribosyl)imidazole-4-carboxamido]succinate = 5-amino-1-(5-phospho-beta-D-ribosyl)imidazole-4-carboxamide + fumarate [RHEA:23920]
  N(6)-(1,2-dicarboxyethyl)-AMP = fumarate + AMP [RHEA:16853]
